Organism: Roseiarcus fermentans. Proteins placed by automatic annotation (unreviewed entries).

Other members. Genes: DFR50_104119 (A0A366FQB4)

Pathway: protein glycosylation (protein modification) in Roseiarcus fermentans.
